CTP biosynthesis via salvage pathway in Atractosteus spatula

Class: Pyrimidine metabolism. Proteins placed by automatic annotation (unreviewed entries).

Sub-pathway: CTP from cytidine
Step 1 of 3: uridine/cytidine kinase (EC 2.7.1.48). Genes: Uck2a (GTO95_0004247, A0A8J7NR70)
  uridine + ATP = UMP + ADP + H(+) [RHEA:16825]
  cytidine + ATP = CMP + ADP + H(+) [RHEA:24674]
Step 1 of 3: uridine/cytidine kinase (EC 2.7.1.48). Genes: Uckl1_0 (GTO95_0001068, A0A8J7ND89), Uckl1_1 (GTO95_0012645, A0A8J7P564)
  cytidine + ATP = CMP + ADP + H(+) [RHEA:24674]
  uridine + ATP = UMP + ADP + H(+) [RHEA:16825]
